Organism: Prunus persica
Source: PlantRegMap
Method: promoter scan with the factor's binding motif, no further support

Genes with the motif in their promoter (262):
Prupe.1G000400, Prupe.1G009000, Prupe.1G039100, Prupe.1G054400, Prupe.1G067600, Prupe.1G072500, Prupe.1G079000, Prupe.1G095100, Prupe.1G101100, Prupe.1G113100, Prupe.1G115000, Prupe.1G115700, Prupe.1G124200, Prupe.1G148100, Prupe.1G162900, Prupe.1G163200, Prupe.1G173800, Prupe.1G191400, Prupe.1G195400, Prupe.1G202800, Prupe.1G207400, Prupe.1G213800, Prupe.1G214200, Prupe.1G215500, Prupe.1G215900,
Prupe.1G224500, Prupe.1G231200, Prupe.1G231300, Prupe.1G255900, Prupe.1G263400, Prupe.1G286600, Prupe.1G291400, Prupe.1G295700, Prupe.1G309800, Prupe.1G319300, Prupe.1G332800, Prupe.1G357500, Prupe.1G369900, Prupe.1G379900, Prupe.1G383500, Prupe.1G387100, Prupe.1G387500, Prupe.1G393100, Prupe.1G400200, Prupe.1G414400, Prupe.1G422500, Prupe.1G423300, Prupe.1G428500, Prupe.1G432400, Prupe.1G437400,
Prupe.1G440700, Prupe.1G449200, Prupe.1G449300, Prupe.1G453300, Prupe.1G462000, Prupe.1G467000, Prupe.1G483900, Prupe.1G489200, Prupe.1G493100, Prupe.1G506700, Prupe.1G510000, Prupe.1G513900, Prupe.1G515700, Prupe.1G535100, Prupe.1G564100, Prupe.1G566200, Prupe.2G007900, Prupe.2G008900, Prupe.2G018600, Prupe.2G018700, Prupe.2G032200, Prupe.2G036900, Prupe.2G038400, Prupe.2G044100, Prupe.2G051800,
Prupe.2G059300, Prupe.2G077600, Prupe.2G084600, Prupe.2G096400, Prupe.2G097800, Prupe.2G140500, Prupe.2G146200, Prupe.2G180700, Prupe.2G185600, Prupe.2G194000, Prupe.2G224300, Prupe.2G240200, Prupe.2G270300, Prupe.2G272300, Prupe.2G274500, Prupe.2G286700, Prupe.2G307400, Prupe.3G001000, Prupe.3G002300, Prupe.3G010000, Prupe.3G014300, Prupe.3G017600, Prupe.3G029400, Prupe.3G034400, Prupe.3G035800,
Prupe.3G044400, Prupe.3G079100, Prupe.3G079900, Prupe.3G083300, Prupe.3G091500, Prupe.3G094600, Prupe.3G098800, Prupe.3G104000, Prupe.3G129300, Prupe.3G131000, Prupe.3G152100, Prupe.3G155400, Prupe.3G156200, Prupe.3G184900, Prupe.3G190700, Prupe.3G207600, Prupe.3G209300, Prupe.3G212600, Prupe.3G219100, Prupe.3G222300, Prupe.3G235100, Prupe.3G240400, Prupe.3G241400, Prupe.3G243300, Prupe.3G249600,
Prupe.3G273400, Prupe.3G287400, Prupe.3G288300, Prupe.3G293500, Prupe.3G297500, Prupe.3G304300, Prupe.3G310200, Prupe.3G313800, Prupe.4G055500, Prupe.4G059100, Prupe.4G072000, Prupe.4G072600, Prupe.4G085500, Prupe.4G085600, Prupe.4G106200, Prupe.4G119000, Prupe.4G146400, Prupe.4G146500, Prupe.4G147000, Prupe.4G147200, Prupe.4G158500, Prupe.4G164100, Prupe.4G165700, Prupe.4G169400, Prupe.4G174700,
Prupe.4G194200, Prupe.4G208800, Prupe.4G217100, Prupe.4G224400, Prupe.4G230500, Prupe.4G234800, Prupe.4G235000, Prupe.4G241300, Prupe.4G248100, Prupe.4G248400, Prupe.4G283400, Prupe.5G003200, Prupe.5G003900, Prupe.5G022400, Prupe.5G023800, Prupe.5G036500, Prupe.5G057100, Prupe.5G070400, Prupe.5G095300, Prupe.5G099900, Prupe.5G122600, Prupe.5G139400, Prupe.5G148100, Prupe.5G163300, Prupe.5G215100,
Prupe.5G237900, Prupe.5G241400, Prupe.6G010600, Prupe.6G039000, Prupe.6G056300, Prupe.6G062300, Prupe.6G076800, Prupe.6G083000, Prupe.6G085700, Prupe.6G087700, Prupe.6G088100, Prupe.6G103000, Prupe.6G108700, Prupe.6G125500, Prupe.6G129300, Prupe.6G133500, Prupe.6G143500, Prupe.6G147300, Prupe.6G163300, Prupe.6G169700, Prupe.6G195100, Prupe.6G198900, Prupe.6G204300, Prupe.6G218000, Prupe.6G223800,
Prupe.6G242300, Prupe.6G248200, Prupe.6G295000, Prupe.6G300100, Prupe.6G321700, Prupe.6G348600, Prupe.7G007400, Prupe.7G009900, Prupe.7G010500, Prupe.7G010600, Prupe.7G014800, Prupe.7G027100, Prupe.7G027900, Prupe.7G033800, Prupe.7G043600, Prupe.7G049700, Prupe.7G053900, Prupe.7G061600, Prupe.7G095200, Prupe.7G098000, Prupe.7G110300, Prupe.7G119100, Prupe.7G124200, Prupe.7G124400, Prupe.7G124500,
Prupe.7G139600, Prupe.7G147400, Prupe.7G150400, Prupe.7G172800, Prupe.7G172900, Prupe.7G179000, Prupe.7G268900, Prupe.7G272000, Prupe.8G006600, Prupe.8G012100, Prupe.8G013800, Prupe.8G020000, Prupe.8G038700, Prupe.8G038800, Prupe.8G041900, Prupe.8G052200, Prupe.8G060000, Prupe.8G068700, Prupe.8G075600, Prupe.8G081100, Prupe.8G081200, Prupe.8G098700, Prupe.8G099800, Prupe.8G100300, Prupe.8G116000,
Prupe.8G125100, Prupe.8G130600, Prupe.8G130700, Prupe.8G143800, Prupe.8G160600, Prupe.8G173000, Prupe.8G193100, Prupe.8G212700, Prupe.8G244400, Prupe.8G253900, Prupe.8G261200, Prupe.I002600

Regulon: Prupe.1G508100 targets
